Bordetella pertussis B202
=========================

Carbohydrate-active enzymes of this genome, by CAZy family (locus or protein name [GenBank protein]).
Taxonomy ID: 520
Lineage: cellular organisms; Bacteria; Pseudomonadati; Pseudomonadota; Betaproteobacteria; Burkholderiales; Alcaligenaceae; Bordetella
Glycoside Hydrolases (GH) in 22 proteins; GlycosylTransferases (GT) in 32 proteins; Carbohydrate Esterases (CE) in 2 proteins; Carbohydrate-Binding Modules (CBM) in 7 proteins

GH3 (1): BBB38_09910 [ANT93309.1]
GH13 (4): BBB38_06625 [ANT95070.1]; BBB38_06660 [ANT92751.1]; BBB38_06655 [ANT95071.1]; BBB38_06665 (fragment) [ANT92752.1]
GH23 (2): BBB38_15605 [ANT95198.1]; BBB38_05320 [ANT92523.1]
GH23+CBM50+CBM50 (1): BBB38_16425 [ANT94407.1]
GH24 (1): BBB38_03570 [ANT92228.1]
GH31 (1): BBB38_14230 [ANT94032.1]
GH73 (1): BBB38_06905 [ANT92792.1]
GH77 (1): BBB38_06630 (fragment) [ANT92746.1]
GH102 (1): BBB38_16695 [ANT94451.1]
GH103 (2): BBB38_04815 [ANT92445.1]; BBB38_08750 [ANT93109.1]
GHnc (3): BBB38_10250 [ANT93363.1]; BBB38_17105 [ANT94516.1]; BBB38_11090 [ANT93492.1]
GT2 (5): BBB38_02125 [ANT91970.1]; BBB38_16540 [ANT94423.1]; BBB38_10615 [ANT93418.1]; BBB38_11730 [ANT93598.1]; BBB38_08140 (fragment) [ANT95090.1]
GT4 (13): BBB38_00470 [ANT91677.1]; BBB38_16080 [ANT94348.1]; BBB38_16100 [ANT94352.1]; BBB38_11740 [ANT93600.1]; BBB38_18980 [ANT94850.1]; BBB38_08160 (TviE) [ANT93013.1]; BBB38_00455 [ANT91674.1]; BBB38_11710 [ANT93594.1]; BBB38_18700 [ANT94801.1]; BBB38_16090 [ANT94350.1]; BBB38_11725 [ANT93597.1]; BBB38_15650 [ANT94272.1]; BBB38_16085 [ANT94349.1]
GT9 (2): BBB38_00495 [ANT91682.1]; BBB38_11695 [ANT93591.1]
GT19 (1): BBB38_07165 [ANT92836.1]
GT28 (1): BBB38_15395 [ANT94233.1]
GT30 (1): BBB38_00500 [ANT91683.1]
GT51 (4): BBB38_13930 [ANT95178.1]; BBB38_01660 [ANT91883.1]; BBB38_18615 [ANT94787.1]; BBB38_04665 [ANT92419.1]
GT104 (1): BBB38_10270 [ANT93366.1]
GT107+GT107 (1): BBB38_08185 [ANT93018.1]
GT119 (2): BBB38_15400 [ANT94234.1]; BBB38_01920 [ANT91932.1]
GT121 (1): BBB38_12530 [ANT93741.1]
CE4+GH153 (1): BBB38_10610 [ANT93417.1]
CE11 (1): BBB38_15365 [ANT94227.1]
CBM48+GH13 (3): BBB38_06645 [ANT92749.1]; BBB38_06640 [ANT92748.1]; BBB38_06650 [ANT92750.1]
CBM50 (3): BBB38_08630 [ANT93088.1]; BBB38_14870 [ANT94142.1]; BBB38_18790 [ANT94817.1]